# Efferocytosis - Ahniella affigens
KEGG pathway xba04148
Organism: Ahniella affigens (Prokaryotes > Bacteria > other Gammaproteobacteria > Ahniella)
Derived from the reference map by orthology, which does not show that the pathway is active here.
Class: Cellular Processes > Transport and catabolism

Genes:
* rocF (C7S18_16245): arginase [K01476; EC 3.5.3.1]
* petA (C7S18_13795): ubiquinol-cytochrome c reductase iron-sulfur subunit [K00411; EC 7.1.1.8]
